A KEGG organism pathway
Organism: Propionimicrobium sp. PCR01-08-3 (Prokaryotes > Bacteria > Actinomycetota > Propionimicrobium)
Projected from a reference pathway through KEGG orthologs, so not all of it need apply to this organism.

[Reactions]
* 2-Oxo-2,3-dihydrofuran-5-acetate => 3-Oxoadipate. 2-Oxo-2,3-dihydrofuran-5-acetate + H2O <=> 3-Oxoadipate (R02991, EC 3.1.1.24). Catalysed by 3-oxoadipate enol-lactonase: QQ658_05765.
* 2-Carboxy-2,5-dihydro-5-oxofuran-2-acetate <=> 2-Oxo-2,3-dihydrofuran-5-acetate. 2-Carboxy-2,5-dihydro-5-oxofuran-2-acetate <=> 2-Oxo-2,3-dihydrofuran-5-acetate + CO2 (R03470, EC 4.1.1.44). Catalysed by 4-carboxymuconolactone decarboxylase: QQ658_10925.
* (S)-3-Hydroxybutanoyl-CoA => Acetoacetyl-CoA. (S)-3-Hydroxybutanoyl-CoA + NADP+ <=> Acetoacetyl-CoA + NADPH + H+ (R01976, EC 1.1.1.157). Catalysed by 3-hydroxybutyryl-CoA dehydrogenase: QQ658_05265.
* Acetoacetyl-CoA => Acetyl-CoA. 2 Acetyl-CoA <=> CoA + Acetoacetyl-CoA (R00238, EC 2.3.1.9). Catalysed by acetyl-CoA C-acetyltransferase: QQ658_11930.
* Glutaconyl-1-CoA => Crotonoyl-CoA. Glutaconyl-1-CoA <=> Crotonoyl-CoA + CO2 (R03028, EC 1.3.8.6, 7.2.4.5). Catalysed by carboxybiotin decarboxylase: QQ658_07045; glutaconyl-CoA/methylmalonyl-CoA decarboxylase subunit gamma: QQ658_07050; glutaconyl-CoA/methylmalonyl-CoA decarboxylase subunit delta: QQ658_07055.

[Compounds on the reference map, across all species]
Pyruvate; Acetyl-CoA; Oxaloacetate; Acetaldehyde; Catechol; Succinyl-CoA; Phenol; 4-Hydroxybenzoate; Benzoate; 2,3-Dihydroxybenzoate; 3,4-Dihydroxybenzoate; Acetoacetyl-CoA; Benzoyl-CoA; Glutaryl-CoA; Hydroquinone; 3-Hydroxybenzoate; 2-Hydroxy-2,4-pentadienoate; 2,5-Dihydroxybenzoate; 2-Hydroxymuconate semialdehyde; 3-Oxoadipate; Crotonoyl-CoA; Pimeloyl-CoA; (S)-3-Hydroxybutanoyl-CoA; 3-Carboxy-cis,cis-muconate; 2-Carboxy-2,5-dihydro-5-oxofuran-2-acetate; Benzene; Resorcinol; 2-Maleylacetate; 3-Oxoadipyl-CoA; Glutaconyl-1-CoA; cis,cis-Muconate; 2-Hydroxymuconate; 4-Methoxybenzoate; Benzene-1,2,4-triol; 4-Hydroxybenzoyl-CoA; gamma-Oxalocrotonate; 2-Oxo-2,3-dihydrofuran-5-acetate; 4-Hydroxy-2-oxopentanoate; 2-Pyrone-4,6-dicarboxylate; 3-Hydroxy-cis,cis-muconate; 4-Oxocyclohexanecarboxylate; cis-1,2-Dihydrobenzene-1,2-diol; 4-Carboxy-4-hydroxy-2-oxoadipate; (1E,3E)-4-Hydroxybuta-1,3-diene-1,2,4-tricarboxylate; trans-4-Hydroxycyclohexanecarboxylate; (1E)-4-Oxobut-1-ene-1,2,4-tricarboxylate; 3-Carboxy-2-hydroxymuconate semialdehyde; 4-Carboxy-2-hydroxymuconate semialdehyde; 3-Carboxy-2,5-dihydro-5-oxofuran-2-acetate; 2-Hydroxy-2-hydropyrone-4,6-dicarboxylate; Parapyruvate; 4-Methylene-2-oxoglutarate; (1R,6S)-1,6-Dihydroxycyclohexa-2,4-diene-1-carboxylate; Cyclohexa-1,5-diene-1-carbonyl-CoA; 2-Aminobenzenesulfonate; 3-Sulfocatechol; 3-Hydroxypimeloyl-CoA; 3-Oxopimeloyl-CoA; 6-Carboxyhex-2-enoyl-CoA; 6-Hydroxycyclohex-1-ene-1-carbonyl-CoA; Cyclohexa-2,5-diene-1-carbonyl-CoA; Cyclohexa-1,4-diene-1-carbonyl-CoA; Cyclohex-1-ene-1-carbonyl-CoA; 2-Hydroxycyclohexane-1-carbonyl-CoA; 2-Oxocyclohexane-1-carbonyl-CoA; 6-Oxocyclohex-1-ene-1-carbonyl-CoA; Cyclohexane-1-carboxylate; Cyclohexane-1-carbonyl-CoA; 5-Carboxy-2-pentenoyl-CoA; (S)-5-Oxo-2,5-dihydrofuran-2-acetate; 3,4-Didehydroadipyl-CoA; 3,4-Didehydroadipyl-CoA semialdehyde; 2,3-Epoxy-2,3-dihydrobenzoyl-CoA; 2,6-Dihydroxybenzoate; cis-4-Hydroxycyclohexane-1-carboxylate; 4-Oxocyclohex-2-ene-1-carboxylate; 4-Oxocyclohex-2,5-dienecarboxylate

The pathway described above: Benzoate degradation - Propionimicrobium sp. PCR01-08-3
KEGG pathway prop00362
Class: Metabolism > Xenobiotics biodegradation and metabolism

[Related pathways]
* Glycolysis / Gluconeogenesis; Citrate cycle (TCA cycle); Tyrosine metabolism; Phenylalanine metabolism; Folate biosynthesis
